A KEGG organism pathway
Organism: Nocardioides okcheonensis (Prokaryotes > Bacteria > Actinomycetota > Nocardioides)
Derived from the reference map by orthology, which does not show that the pathway is active here.

Reaction sequence 1
Step 1: Propanoyl-CoA => (S)-Methylmalonyl-CoA. ATP + Propanoyl-CoA + HCO3- <=> ADP + Orthophosphate + (S)-Methylmalonyl-CoA (R01859, EC 6.4.1.3). Catalysed by acetyl-CoA/propionyl-CoA/long-chain acyl-CoA carboxylase, biotin carboxylase, biotin carboxyl carrier protein: LN652_18520; acetyl-CoA/propionyl-CoA carboxylase carboxyl transferase subunit: LN652_20865; propionyl-CoA/long-chain acyl-CoA carboxylase carboxyl transferase subunit: LN652_18605; acyl-CoA carboxylase epsilon subunit: LN652_18600.
Step 2: (S)-Methylmalonyl-CoA => (R)-Methylmalonyl-CoA. (R)-Methylmalonyl-CoA <=> (S)-Methylmalonyl-CoA (R02765, EC 5.1.99.1). Catalysed by methylmalonyl-CoA/ethylmalonyl-CoA epimerase: mce (LN652_20250).
Step 3: (R)-Methylmalonyl-CoA <=> Succinyl-CoA (R00833, EC 5.4.99.2). Catalysed by methylmalonyl-CoA mutase: LN652_18245, scpA (LN652_18250).

Reaction sequence 2 (genes listed for only part of it)
Step 1: Acetyl-CoA => Acetoacetyl-CoA. 2 Acetyl-CoA <=> CoA + Acetoacetyl-CoA (R00238, EC 2.3.1.9). Catalysed by acetyl-CoA C-acetyltransferase: LN652_01630, LN652_07065, LN652_12160, LN652_20255.
Step 2: Acetoacetyl-CoA => (R)-3-Hydroxybutanoyl-CoA. Reaction R01977. No gene is listed for this step.
Step 3: (R)-3-Hydroxybutanoyl-CoA => Crotonoyl-CoA. Reaction R03027. No gene is listed for this step.
Step 4: Crotonoyl-CoA => (2S)-Ethylmalonyl-CoA. Reaction R09291. No gene is listed for this step.
Step 5: (2S)-Ethylmalonyl-CoA <=> (2R)-Ethylmalonyl-CoA (R09979, EC 5.1.99.1). Catalysed by methylmalonyl-CoA/ethylmalonyl-CoA epimerase: mce.
Step 6: (2R)-Ethylmalonyl-CoA <=> (2S)-Methylsuccinyl-CoA (R09292, EC 5.4.99.63). Catalysed by ethylmalonyl-CoA mutase: LN652_20100.
Step 7: (2S)-Methylsuccinyl-CoA => 2-Methylfumaryl-CoA. Reaction R09293. No gene is listed for this step.
Step 8: 2-Methylfumaryl-CoA => L-erythro-3-Methylmalyl-CoA. L-erythro-3-Methylmalyl-CoA <=> 2-Methylfumaryl-CoA + H2O (R05076, EC 4.2.1.148). Catalysed by 2-methylfumaryl-CoA hydratase: LN652_19075.
Step 9: L-erythro-3-Methylmalyl-CoA => Propanoyl-CoA + Glyoxylate. Propanoyl-CoA + Glyoxylate <=> L-erythro-3-Methylmalyl-CoA (R00934, EC 4.1.3.24). Catalysed by malyl-CoA/(S)-citramalyl-CoA lyase: LN652_11495.
Step 10: Glyoxylate <=> L-Malyl-CoA. L-Malyl-CoA <=> Acetyl-CoA + Glyoxylate (R00473, EC 4.1.3.24). Catalysed by malyl-CoA/(S)-citramalyl-CoA lyase: LN652_11495.
Step 11: L-Malyl-CoA => (S)-Malate. Reaction R10612. No gene is listed for this step.
Step 12: From the product of step 9: Propanoyl-CoA => (S)-Methylmalonyl-CoA. Reaction R01859 (LN652_18520, LN652_20865, LN652_18605, LN652_18600), as in step 1 of reaction sequence 1.
Step 13: (S)-Methylmalonyl-CoA => (R)-Methylmalonyl-CoA. Reaction R02765 (mce), as in step 2 of reaction sequence 1.
Step 14: (R)-Methylmalonyl-CoA => Succinyl-CoA. Reaction R00833 (LN652_18245, scpA), as in step 3 of reaction sequence 1.

Reaction sequence 3 (genes listed for only part of it)
Step 1: D-Ribulose 1,5-bisphosphate => 2-Phosphoglycolate + 3-Phospho-D-glycerate. Reaction R03140. No gene is listed for this step.
Step 2: 2-Phosphoglycolate => Glycolate. 2-Phosphoglycolate + H2O <=> Glycolate + Orthophosphate (R01334, EC 3.1.3.18). Catalysed by phosphoglycolate phosphatase: LN652_13040.
Step 3: Glycolate + Oxygen <=> Glyoxylate + Hydrogen peroxide (R00475, EC 1.1.3.15). Catalysed by glycolate dehydrogenase FAD-linked subunit: LN652_05950.
Step 4: Hydrogen peroxide => Oxygen. 2 Hydrogen peroxide <=> Oxygen + 2 H2O (R00009, EC 1.11.1.6). Catalysed by catalase: LN652_15370.
Step 5: From the product of step 3: Glyoxylate + L-Glutamate => 2-Oxoglutarate + Glycine. Glycine + 2-Oxoglutarate <=> Glyoxylate + L-Glutamate (R00372, EC 2.6.1.44). Catalysed by alanine-glyoxylate transaminase / serine-glyoxylate transaminase / serine-pyruvate transaminase: LN652_05940.
* Alternative to step 5: Glyoxylate => Glycine. L-Alanine + Glyoxylate <=> Pyruvate + Glycine (R00369, EC 2.6.1.44). Catalysed by alanine-glyoxylate transaminase / serine-glyoxylate transaminase / serine-pyruvate transaminase: LN652_05940.
Step 6: Glycine => L-Serine. 5,10-Methylenetetrahydrofolate + Glycine + H2O <=> Tetrahydrofolate + L-Serine (R00945, EC 2.1.2.1). Catalysed by glycine hydroxymethyltransferase: LN652_00890.
Step 7: L-Serine + Glyoxylate <=> Hydroxypyruvate + Glycine (R00588, EC 2.6.1.45). Catalysed by alanine-glyoxylate transaminase / serine-glyoxylate transaminase / serine-pyruvate transaminase: LN652_05940.
Step 8: Hydroxypyruvate => D-Glycerate. Reaction R01388 or R01392. No gene is listed for this step.
Step 9: D-Glycerate => 3-Phospho-D-glycerate. Reaction R01514. No gene is listed for this step.
Step 10: From the product of step 7: Glycine => Ammonia. Glycine + Tetrahydrofolate + NAD+ <=> 5,10-Methylenetetrahydrofolate + Ammonia + CO2 + NADH + H+ (R01221, EC 1.4.1.27). Catalysed by glycine cleavage system P protein (glycine dehydrogenase): gcvP (LN652_02350); dihydrolipoyl dehydrogenase: lpdA (LN652_00505), lpdA (LN652_18440); glycine cleavage system T protein (aminomethyltransferase): gcvT (LN652_00520); glycine cleavage system H protein: gcvH (LN652_02375).

Reaction sequence 4 (genes listed for only part of it)
Step 1: Acetyl-CoA + Oxaloacetate <=> Citrate. Citrate + CoA <=> Acetyl-CoA + H2O + Oxaloacetate (R00351, EC 2.3.3.1). Catalysed by citrate synthase: LN652_10135, LN652_17615.
Step 2: Citrate <=> cis-Aconitate. Citrate <=> cis-Aconitate + H2O (R01325, EC 4.2.1.3). Catalysed by aconitate hydratase A / 2-methylisocitrate dehydratase: acnA (LN652_01520).
Step 3: cis-Aconitate <=> Isocitrate. Isocitrate <=> cis-Aconitate + H2O (R01900, EC 4.2.1.3). Catalysed by aconitate hydratase A / 2-methylisocitrate dehydratase: acnA.
Step 4: Isocitrate => Glyoxylate. Reaction R00479. No gene is listed for this step.
Step 5: Acetyl-CoA + Glyoxylate => (S)-Malate. Reaction R00473 (LN652_11495), as in step 10 of reaction sequence 2. Then: L-Malyl-CoA + H2O <=> (S)-Malate + CoA (R10612). No gene is listed for this reaction.
Step 6: (S)-Malate <=> Oxaloacetate. (S)-Malate + NAD+ <=> Oxaloacetate + NADH + H+ (R00342, EC 1.1.1.37). Catalysed by malate dehydrogenase: LN652_18140.

Further reactions
* 2-Oxoglutarate + Glyoxylate => 2-Hydroxy-3-oxoadipate. 2-Hydroxy-3-oxoadipate + CO2 <=> 2-Oxoglutarate + Glyoxylate (R00474, EC 2.2.1.5). Catalysed by multifunctional 2-oxoglutarate metabolism enzyme: LN652_19940.
* Glycolate => Glyoxylate. Glycolate + Acceptor <=> Glyoxylate + Reduced acceptor (R00476, EC 1.1.99.14). Catalysed by glycolate dehydrogenase FAD-linked subunit: LN652_05950.
* L-Glutamate => L-Glutamine. ATP + L-Glutamate + Ammonia <=> ADP + Orthophosphate + L-Glutamine (R00253, EC 6.3.1.2). Catalysed by glutamine synthetase: glnA (LN652_00435), LN652_03535, glnA (LN652_21285).
* D-Glycerate => 2-Phospho-D-glycerate. D-Glycerate + ATP <=> 2-Phospho-D-glycerate + ADP (R08572, EC 2.7.1.165). Catalysed by glycerate 2-kinase: LN652_05355.
* Acetate => Acetyl-CoA. ATP + Acetate + CoA <=> AMP + Diphosphate + Acetyl-CoA (R00235, EC 6.2.1.1). Catalysed by acetyl-CoA synthetase: LN652_00175, acs (LN652_14975).
* 4-Hydroxy-2-oxoglutarate <=> Pyruvate + Glyoxylate (R00470, EC 4.1.3.42). Catalysed by 2-dehydro-3-deoxyphosphogluconate aldolase / (4S)-4-hydroxy-2-oxoglutarate aldolase: eda (LN652_13940).
* N-Formylderivatives => Formate. 10-Formyltetrahydrofolate + H2O <=> Formate + Tetrahydrofolate (R00944, EC 3.5.1.10). Catalysed by formyltetrahydrofolate deformylase: purU (LN652_16545).

This pathway is Glyoxylate and dicarboxylate metabolism - Nocardioides okcheonensis.
KEGG pathway noq00630
Class: Metabolism > Carbohydrate metabolism

Modules complete in this genome
* Propanoyl-CoA metabolism, propanoyl-CoA => succinyl-CoA (M00741)
* Glycine cleavage system (M00621)
